Cornified envelope formation - Nasonia vitripennis (jewel wasp)
KEGG pathway nvi04382
Organism: Nasonia vitripennis (jewel wasp) (Eukaryotes > Animals > Insects > Hymenoptera)
Derived from the reference map by orthology, which does not show that the pathway is active here.
Class: Organismal Systems > Development and regeneration

## Genes
* pyd (100123379): tight junction protein ZO-1 isoform X3 [K05701]
* shot (100118464): microtubule-actin cross-linking factor 1 [K10382]
* LanA (100119934): laminin subunit alpha [K06240]
* 100119790: collagen alpha-1(III) chain [K06237]
* Col4a1 (100119830): collagen alpha-1(IV) chain [K06237]
* Liprin-gamma (100120978): kazrin-A isoform X4 [K28344]
* Tg (100117862): annulin isoform X7 [K05619; EC 2.3.2.13]
* 100118619: elongation of very long chain fatty acids protein 1 [K10247; EC 2.3.1.199]
* 100123468: elongation of very long chain fatty acids protein 1 isoform X1 [K10247; EC 2.3.1.199]
* 100116202: elongation of very long chain fatty acids protein 4 [K10249; EC 2.3.1.199]
* Fatp3 (100119540): long-chain fatty acid transport protein 4 [K08745; EC 6.2.1.-]
* 100120211: long-chain fatty acid transport protein 4 [K08745; EC 6.2.1.-]
* Fatp1 (100120264): long-chain fatty acid transport protein 4 isoform X1 [K08745; EC 6.2.1.-]
* lace (100117736): serine palmitoyltransferase 2 [K00654; EC 2.3.1.50]
* Spt-I (100121776): serine palmitoyltransferase 1 [K00654; EC 2.3.1.50]
* Kdsr (100121162): 3-ketodihydrosphingosine reductase [K04708; EC 1.1.1.102]
* GlcT (100117597): ceramide glucosyltransferase [K00720; EC 2.4.1.80]
* 100115547: LOW QUALITY PROTEIN: lysosomal acid glucosylceramidase-like [K01201; EC 3.2.1.45]
* 100122982: lysosomal acid glucosylceramidase [K01201; EC 3.2.1.45]
* 103315306: lysosomal acid glucosylceramidase-like [K01201; EC 3.2.1.45]
* 100121241: non-lysosomal glucosylceramidase isoform X2 [K17108; EC 3.2.1.45]
* mts (100118571): serine/threonine-protein phosphatase 2A catalytic subunit alpha isoform [K04382; EC 3.1.3.16]
* Pp2A-29B (100117468): serine/threonine-protein phosphatase 2A 65 kDa regulatory subunit A alpha isoform isoform X1 [K03456]
* tws (100124058): serine/threonine-protein phosphatase 2A 55 kDa regulatory subunit B alpha isoform isoform X1 [K04354]
* 100119149: serine/threonine-protein phosphatase 2A regulatory subunit B'' subunit gamma [K11583]
* 100120575: uncharacterized protein LOC100120575 isoform X1 [K11583]
* 100115999: serine/threonine-protein phosphatase 2A 56 kDa regulatory subunit gamma isoform isoform X7 [K11584]
* wdb (100117108): serine/threonine-protein phosphatase 2A 56 kDa regulatory subunit epsilon isoform isoform X2 [K11584]
* 100118791: uncharacterized protein LOC100118791 [K08664; EC 3.4.21.-]
* SP49 (100118898): serine protease 49 precursor [K08664; EC 3.4.21.-]
* SP52 (100118930): serine protease 52 precursor [K08664; EC 3.4.21.-]
* SPH103 (100121577): serine protease homolog 103 precursor [K08664; EC 3.4.21.-]
* 100678272: glandular kallikrein, prostatic-like [K08664; EC 3.4.21.-]
* 100679104: chymotrypsin-2 [K08664; EC 3.4.21.-]
* 107980874: trypsin-6-like [K08664; EC 3.4.21.-]
* 100117484: bleomycin hydrolase isoform X2 [K01372; EC 3.4.22.40]
